Benzoate degradation - Erysipelotrichaceae bacterium I46
KEGG pathway erb00362
Organism: Erysipelotrichaceae bacterium I46 (Prokaryotes > Bacteria > other Bacillota > unclassified Erysipelotrichaceae)
Genes are placed on KEGG's reference pathway by orthology. The organism may not use every step.
Class: Metabolism > Xenobiotics biodegradation and metabolism

Reactions:
2-Carboxy-2,5-dihydro-5-oxofuran-2-acetate <=> 2-Oxo-2,3-dihydrofuran-5-acetate. 2-Carboxy-2,5-dihydro-5-oxofuran-2-acetate <=> 2-Oxo-2,3-dihydrofuran-5-acetate + CO2 (R03470, EC 4.1.1.44). Catalysed by 4-carboxymuconolactone decarboxylase: A4V01_01165.
Parapyruvate => Pyruvate. Parapyruvate <=> 2 Pyruvate (R00008, EC 4.1.3.17). Catalysed by 4-hydroxy-4-methyl-2-oxoglutarate aldolase: A4V01_04790.
(S)-3-Hydroxybutanoyl-CoA => Acetoacetyl-CoA. (S)-3-Hydroxybutanoyl-CoA + NADP+ <=> Acetoacetyl-CoA + NADPH + H+ (R01976, EC 1.1.1.157). Catalysed by 3-hydroxybutyryl-CoA dehydrogenase: A4V01_14685.
Acetoacetyl-CoA => Acetyl-CoA. 2 Acetyl-CoA <=> CoA + Acetoacetyl-CoA (R00238, EC 2.3.1.9). Catalysed by acetyl-CoA C-acetyltransferase: A4V01_14705, A4V01_14710.
4-Carboxy-4-hydroxy-2-oxoadipate <=> Oxaloacetate + Pyruvate (R00350, EC 4.1.3.17). Catalysed by 4-hydroxy-4-methyl-2-oxoglutarate aldolase: A4V01_04790.
